One subsystem of AGORA2 Lachnospiraceae nov ERR171274, a genome-scale metabolic model of Lachnospiraceae nov ERR171274, version 2.01: 4 reactions and 4 genes.
Reactions are grouped by the subsystem they have in other AGORA2 strains.

1. D-glycero-D-manno-heptose 1,7-bisphosphate phosphatase, EC 3.1.3.82, 3.1.3.83
   D-Glycero-D-manno-heptose 1,7-bisphosphate + Water → D-Glycero-D-manno-heptose 1-phosphate + hydrogenphosphate  (cytoplasm)
   Genes: ERR171274.contigs.RAST.CDS.1254

2. 3-deoxy-manno-octulosonate cytidylyltransferase, EC 2.7.7.38
   CTP + 3-Deoxy-D-manno-2-octulosonate → CMP-3-deoxy-D-manno-octulosonate + Diphosphate  (cytoplasm)
   Genes: ERR171274.contigs.RAST.CDS.2449

3. dTDP-4-dehydrorhamnose reductase, reversible, EC 1.1.1.133
   dTDP-4-dehydro-6-deoxy-L-mannose(2-) + proton + Nicotinamide adenine dinucleotide phosphate - reduced ⇌ dTDP-L-rhamnose + Nicotinamide adenine dinucleotide phosphate  (cytoplasm)
   Genes: ERR171274.contigs.RAST.CDS.2445

4. UDP-3-O-(3-hydroxymyristoyl)glucosamine acyltransferase, EC 2.3.1.191
   (R)-3-Hydroxytetradecanoyl-[acyl-carrier protein] + UDP-3-O-(3-hydroxytetradecanoyl)-D-glucosamine → acyl carrier protein + proton + UDP-2,3-bis(3-hydroxytetradecanoyl)glucosamine  (cytoplasm)
   Genes: ERR171274.contigs.RAST.CDS.4701

Genes: ERR171274.contigs.RAST.CDS.1254, ERR171274.contigs.RAST.CDS.2449, ERR171274.contigs.RAST.CDS.2445, ERR171274.contigs.RAST.CDS.4701

Subsystem: Lipopolysaccharide biosynthesis